Drug metabolism - other enzymes in Oscillibacter sp. CAG:241 & CIM:MAG 164 1 (metagenomic species pangenome msp_0352)
Subsystem of Gut microbiome atlas model msp_0352, a genome-scale metabolic model of Oscillibacter sp. CAG:241 & CIM:MAG 164 1 (metagenomic species pangenome msp_0352). It holds 10 reactions.
The model file names no subsystems; reactions are grouped by the subsystem or pathway that their identifiers have in BiGG, VMH, KEGG or MetaCyc, so a group may be only a fragment of its pathway.

reaction | equation | compartment | EC | gene rule | PMID
5'-deoxy-5-fluorocytidine aminohydrolase | NH3 + Doxifluridine → H2O + H+ + 5'-Deoxy-5-fluorocytidine | cytosol | 3.5.4.5 | - | -
5,6-dihydro-5-fluorouracil amidohydrolase | H2O + 5-Fluorodihydrouracil → H+ + 2-Fluoro-3-ureidopropionic acid | cytosol | 3.5.2.2 | - | -
5-fluorouridine:phosphate alpha-D-ribosyltransferase | Ribose 1-phosphate + 5-FU ⇌ Phosphate + H+ + 5-Fluorouridine | cytosol | 2.4.2.3 | - | -
ATP:5-fluorouridine 5'-phosphotransferase | ATP + 5-Fluorouridine ⇌ ADP + 5-Fluorouridine monophosphate | cytosol | 2.7.1.48 | - | -
ATP:5-fluorodeoxyuridine 5'-phosphotransferase | ATP + Floxuridine → ADP + 5-Fluorodeoxyuridine monophosphate | cytosol | 2.7.1.21 | - | -
6-thioinosine 5'-monophosphate:diphosphate | PRPP + Mercaptopurine ⇌ PPi + 6-Thioinosine 5'-monophosphate | cytosol | 2.4.2.8 | - | -
6-methylthiopurine 5'-monophosphate ribonucleotide:diphosphate | PRPP + 6-Methylmercaptopurine → PPi + 6-Methylthioinosine-5'-monophosphate | cytosol | 2.4.2.8 | - | -
6-thioguanosine monophosphate:diphosphate | PRPP + Thioguanine ⇌ PPi + 6-Thioguanosine monophosphate | cytosol | 2.4.2.8 | - | -
6-thioxanthine 5'-monophosphate:L-glutamine amido-ligase | PPi + AMP + L-Glutamate + H+ + 6-Thioguanosine monophosphate → H2O + ATP + L-Glutamine + 6-Thioxanthine 5'-monophosphate | cytosol | 6.3.5.2 | - | -
SN38 glucuronide glucuronosohydrolase | H2O + SN-38G → Glucuronate + SN-38 | cytosol | 3.2.1.31 | - | -